# O-Antigen repeat unit biosynthesis - Mesobacillus subterraneus
KEGG pathway msut00542
Organism: Mesobacillus subterraneus (Prokaryotes > Bacteria > Bacilli > Mesobacillus)
Derived from the reference map by orthology, which does not show that the pathway is active here.
Class: Metabolism > Glycan biosynthesis and metabolism

[Genes]
  LC048_00390: MraY family glycosyltransferase [K02851; EC 2.7.8.33, 2.7.8.35]
